Malonyl-CoA biosynthesis in Salmonella enterica subsp. enterica serovar Typhimurium str. LT2

Class: Lipid metabolism. Proteins placed by automatic annotation (unreviewed entries).

Sub-pathway: malonyl-CoA from acetyl-CoA
Step 1 of 1: biotin carboxylase (EC 6.3.4.14). Genes: accC (STM3380, Q7CPM0)
  N(6)-biotinyl-L-lysyl-[protein] + hydrogencarbonate + ATP = N(6)-carboxybiotinyl-L-lysyl-[protein] + ADP + phosphate + H(+) [RHEA:13501]
